Sphingolipid metabolism - Tannerella serpentiformis
KEGG pathway toh00600
Organism: Tannerella serpentiformis (Prokaryotes > Bacteria > Bacteroidota > Tannerella)
Genes are placed on KEGG's reference pathway by orthology. The organism may not use every step.
Only part of this genome's gene assignments is listed here.
Class: Metabolism > Lipid metabolism

Reactions:
- Palmitoyl-CoA => 3-Dehydrosphinganine. Palmitoyl-CoA + L-Serine <=> 3-Dehydrosphinganine + CoA + CO2 (R01281, EC 2.3.1.50). Catalysed by serine palmitoyltransferase: BCB71_01695.
